# Polyamine metabolism > spermidine biosynthesis > thermospermine synthase

Organism: Setaria italica
Source: MapMan bin assignment (PLAZA 5.0)

Genes assigned to this bin (2):
- Seita.2G221700
- Seita.1G022800

Identifier: 8.2.4
Parent bin: Polyamine metabolism > spermidine biosynthesis
